MapMan bin: Cell wall organisation > hemicellulose > heteromannan > biosynthesis > mannan synthase activities > mannan synthase (CSLA)
Species: Aquilegia oxysepala
Database: MapMan bin assignment (PLAZA 5.0)
Identifier: 21.2.3.1.1.1
Parent bin: Cell wall organisation > hemicellulose > heteromannan > biosynthesis > mannan synthase activities

Genes assigned to this bin (4):
Aqoxy1G01154, Aqoxy2G01459, Aqoxy2G01458, Aqoxy1G00956
